XMP biosynthesis via de novo pathway in Leeuwenhoekiella blandensis MED217

Class: Purine metabolism. Proteins placed by automatic annotation (unreviewed entries).

Sub-pathway: XMP from IMP
Step 1 of 1: IMP dehydrogenase (EC 1.1.1.205). Genes: guaB (MED217_10517, A3XN98)
  IMP + NAD(+) + H2O = XMP + NADH + H(+) [RHEA:11708]
